A KEGG organism pathway
Organism: Alkaliphilus oremlandii (Prokaryotes > Bacteria > Clostridia > Alkaliphilus)
Genes are placed on KEGG's reference pathway by orthology. The organism may not use every step.

Reaction sequence 1:
1. Acetyl-CoA <=> Acetyl phosphate. Acetyl-CoA + Orthophosphate <=> CoA + Acetyl phosphate (R00230, EC 2.3.1.8). Catalysed by putative phosphotransacetylase: Clos_1360.
2. Acetyl phosphate <=> Acetate. ATP + Acetate <=> ADP + Acetyl phosphate (R00315, EC 2.7.2.1). Catalysed by acetate kinase: Clos_1447.

Further reactions:
L-Glutamate => 2-Oxoglutarate. L-Glutamate + NAD+ + H2O <=> 2-Oxoglutarate + Ammonia + NADH + H+ (R00243, EC 1.4.1.2). Catalysed by glutamate dehydrogenase: Clos_2459.

Name of this pathway: Taurine and hypotaurine metabolism - Alkaliphilus oremlandii
KEGG pathway aoe00430
Class: Metabolism > Metabolism of other amino acids

Modules complete in this genome:
Phosphate acetyltransferase-acetate kinase pathway, acetyl-CoA => acetate (M00579)
